UDP-N-acetyl-alpha-D-glucosamine biosynthesis in Chania multitudinisentens RB-25

Class: Nucleotide-sugar biosynthesis. Proteins placed by automatic annotation (unreviewed entries).

Sub-pathway: UDP-N-acetyl-alpha-D-glucosamine from N-acetyl-alpha-D-glucosamine 1-phosphate
Step 1 of 1: UDP-N-acetylglucosamine diphosphorylase (EC 2.7.7.23); glucosamine-1-phosphate N-acetyltransferase (EC 2.3.1.157). Genes: glmU (Z042_11885, W0LE61)
  N-acetyl-alpha-D-glucosamine 1-phosphate + UTP + H(+) = UDP-N-acetyl-alpha-D-glucosamine + diphosphate [RHEA:13509]
  alpha-D-glucosamine 1-phosphate + acetyl-CoA = N-acetyl-alpha-D-glucosamine 1-phosphate + CoA + H(+) [RHEA:13725]
